Organism: Halomonas urmiana. Proteins placed by automatic annotation (unreviewed entries).

Sub-pathway: protein N(6)-(lipoyl)lysine from octanoyl-[acyl-carrier-protein]
Step 1 of 2: lipoyl(octanoyl) transferase (EC 2.3.1.181). Genes: lipB (FEI13_16810, A0A5R8M933)
  octanoyl-[ACP] + L-lysyl-[protein] = N(6)-octanoyl-L-lysyl-[protein] + holo-[ACP] + H(+) [RHEA:17665]
Step 2 of 2: lipoyl synthase (EC 2.8.1.8). Genes: lipA (FEI13_16815, A0A5R8M998)
  [[Fe-S] cluster scaffold protein carrying a second [4Fe-4S](2+) cluster] + N(6)-octanoyl-L-lysyl-[protein] + 2 oxidized [2Fe-2S]-[ferredoxin] + 2 S-adenosyl-L-methionine + 4 H(+) = [[Fe-S] cluster scaffold protein] + N(6)-[(R)-dihydrolipoyl]-L-lysyl-[protein] + 4 Fe(3+) + 2 hydrogen sulfide + 2 5'-deoxyadenosine + 2 L-methionine + 2 reduced [2Fe-2S]-[ferredoxin] [RHEA:16585]

Pathway: protein lipoylation via endogenous pathway (protein modification) in Halomonas urmiana.
